One subsystem of Path2Models BMID000000141186, a genome-scale metabolic model of Listeria innocua serovar 6a (strain CLIP 11262): 5 reactions and 7 genes.
The model assigns no subsystems; reactions are grouped by the KEGG pathway of their KEGG reaction, so a group may be only a fragment of its pathway. Arrows are two-way because the pipeline did not curate directions.

reaction | equation | compartment | EC | gene rule | PMID
R07765 | H(+) + NADH(2-) + (2E)-Octadecenoyl-[acp] <=> Octadecanoyl-[acyl-carrier protein] + NAD(+) | intracellular | 1.3.1.93 | fabI [lin0969] or LIN_RS04160 [lin0810] | -
R07764 | H2O + (2E)-Octadecenoyl-[acp] <=> 3-Hydroxyoctadecanoyl-[acp] | intracellular | 4.2.1.134 | fabZ [lin2668] | -
R07763 | H(+) + 3-Oxostearoyl-[acp] + NADPH <=> 3-Hydroxyoctadecanoyl-[acp] + NADP(+) | intracellular | 1.1.1.100 | ymfI [lin1431] or fabG [lin1921] or LIN_RS15265 [lin2948] | -
R07759 | H(+) + 3-oxooctadecanoyl-CoA(4-) + NADPH <=> 3-hydroxyoctadecanoyl-CoA(4-) + NADP(+) | intracellular | 1.1.1.-, 1.1.1.211, 1.1.1.330 | ymfI [lin1431] or fabG [lin1921] or LIN_RS15265 [lin2948] | -
R07762 | CO(2) + 3-Oxostearoyl-[acp] + holo-[acyl-carrier protein] <=> carboxyacetyl-[acyl-carrier protein] + palmitoyl-[acyl-carrier protein] | intracellular | 2.3.1.179, 2.3.1.199, 2.3.1.41 | fabF [lin2304] | -

Genes: fabI, LIN_RS04160, fabZ, fabF, ymfI, fabG, LIN_RS15265

Subsystem: Biosynthesis of unsaturated fatty acids